Corynebacterium-Pseudopelargi (paromita98/RECONSTRUCTION-OF-GENOME-SCALE-METABOLIC-MODEL): NAD de novo biosynthesis I (from aspartate)
Organism: Corynebacterium pseudopelargi
3 reactions and 2 genes.

1. ATP:nicotinamide-nucleotide adenylyltransferase (rxn00105_c0), EC 2.7.7.18
   ATP + Nicotinamide ribonucleotide ⇌ PPi + NAD  (cytosol)
   Genes: NZ_CP033898_1_573096_573707

2. ATP:nicotinamide-nucleotide adenylyltransferase (rxn02155_c0), EC 2.7.7.18
   ATP + Nicotinate ribonucleotide ⇌ PPi + Deamido-NAD  (cytosol)
   Genes: NZ_CP033898_1_573096_573707

3. deamido-NAD+:ammonia ligase (AMP-forming) (rxn00138_c0), EC 6.3.1.5
   NH3 + ATP + Deamido-NAD → PPi + 2 H+ + NAD + AMP  (cytosol)
   Genes: NZ_CP033898_1_479416_478607

Genes: NZ_CP033898_1_573096_573707, NZ_CP033898_1_479416_478607